D-glycero-D-manno-heptose 7-phosphate biosynthesis in Herminiimonas arsenicoxydans

Class: Carbohydrate biosynthesis. Proteins placed by automatic annotation (unreviewed entries).

Sub-pathway: D-glycero-alpha-D-manno-heptose 7-phosphate and D-glycero-beta-D-manno-heptose 7-phosphate from sedoheptulose 7-phosphate
Step 1 of 1: D-sedoheptulose-7-phosphate isomerase (EC 5.3.1.28). Genes: diaA (HEAR0178, A4G1M5)
  2 D-sedoheptulose 7-phosphate = D-glycero-alpha-D-manno-heptose 7-phosphate + D-glycero-beta-D-manno-heptose 7-phosphate [RHEA:27489]
